L-asparagine degradation I

Organism: Saccharum spontaneum
Source: WildsugarcaneCyc enzyme list, placed on PMN pathways by enzyme name (computationally predicted pathway/genome database)

Reactions in order:
1. L-asparagine + H2O => L-aspartate + ammonium (EC 3.5.1.38, 3.5.1.1; ASPARAGHYD-RXN; location: periplasm (sensu Gram-negative Bacteria), cytosol)
   enzyme: asparaginase, encoded by SSPON.04G0007710-2D, SSPON.01G0044990-2C, SSPON.05G0000470-1A, SSPON.05G0002190-1A, SSPON.01G0044990-3D, SSPON.01G0044990-1B, SSPON.05G0000470-2D, SSPON.05G0002190-1P, SSPON.05G0002190-2D, SSPON.04G0024080-2D, SSPON.06G0024850-1B, SSPON.06G0024850-2C, SSPON.04G0007710-1A, SSPON.04G0024080-1B
   enzyme: L-asparaginase, encoded by SSPON.05G0005860-1A, SSPON.05G0005860-2B, SSPON.05G0005860-3C, SSPON.05G0005860-4D

Genes (18): SSPON.04G0007710-2D, SSPON.01G0044990-2C, SSPON.05G0000470-1A, SSPON.05G0002190-1A, SSPON.01G0044990-3D, SSPON.05G0005860-1A, SSPON.05G0005860-2B, SSPON.05G0005860-3C, SSPON.01G0044990-1B, SSPON.05G0000470-2D, SSPON.05G0002190-1P, SSPON.05G0002190-2D, SSPON.04G0024080-2D, SSPON.05G0005860-4D, SSPON.06G0024850-1B, SSPON.06G0024850-2C, SSPON.04G0007710-1A, SSPON.04G0024080-1B

Identifier: ASPARAGINE-DEG1-PWY
Pathway class: L-asparagine Degradation
Evidence in the reference record: experimental

Summary (from the reference record of this pathway):
Asparagine is the first amino acid discovered in plants. It is the major nitrogen transport and storage compound. In plants, asparagine is further metabolized in two routes, via asparaginase (see asparagine degradation I) or asparagine aminotransferase (see asparagine degradation II). Studies in pea suggested that the predominant route differs in different tissues. The asparaginase pathway predominates in seeds, whereas the aminotransferase pathway predominates in leaves. In the asparaginase pathway, as depicted here, asparagine is deaminated to release aspartate and ammonia. The liberated ammonia is reassimilated and utilized in synthesis of all nitrogen-containing-compounds of the cell and in particular the amino acids. In plants, there is no evidence that the other product aspartate is further metabolized to phosphoenolpyruvate as depicted in the MetaCyc human pathway (asparagine degradation I).
